Gluconeogenesis in Pontibacter mangrovi

Class: Carbohydrate biosynthesis. Proteins placed by automatic annotation (unreviewed entries).

Member: pyruvate, water dikinase (EC 2.7.9.2). Genes: ppsA (FJM65_02435, A0A501W9E0)
  pyruvate + ATP + H2O = phosphoenolpyruvate + AMP + phosphate + 2 H(+) [RHEA:11364]
Member: glucose-6-phosphate isomerase (EC 5.3.1.9). Genes: pgi (FJM65_13875, A0A501W4I0)
  alpha-D-glucose 6-phosphate = beta-D-fructose 6-phosphate [RHEA:11816]
Member: triose-phosphate isomerase (EC 5.3.1.1). Genes: tpiA (FJM65_03655, A0A501W772)
  D-glyceraldehyde 3-phosphate = dihydroxyacetone phosphate [RHEA:18585]
Member: phosphoenolpyruvate carboxykinase (ATP) (EC 4.1.1.49). Genes: pckA (FJM65_00075, A0A501W776)
  oxaloacetate + ATP = phosphoenolpyruvate + ADP + CO2 [RHEA:18617]
